Nucleotide Metabolism in Niastella vici DJ57
Subsystem of EMBL GEMs Niastella vici DJ57, a genome-scale metabolic model of Niastella vici DJ57. It holds 3 reactions and 4 genes.
The model file names no subsystems; reactions are grouped by the subsystem or pathway that their identifiers have in BiGG, VMH, KEGG or MetaCyc, so a group may be only a fragment of its pathway.

1. Adenylate kinase (Inorganic triphosphate), EC 2.7.4.3
   AMP + Inorganic triphosphate <-> ADP + Diphosphate  (cytosol)
   Genes: WP_081145611.1

2. CTP synthase  NH3, EC 6.3.4.2
   ATP + Ammonium + UTP -> ADP + CTP + 2 H+ + Phosphate  (cytosol)
   Genes: WP_081146095.1 or WP_081149211.1

3. 5-Methylcytosine aminohydrolase, EC 3.5.4.1
   H+ + H2O + 5-Methylcytosine <-> Ammonium + Thymine  (cytosol)
   Genes: WP_081144731.1